# NAC3 targets

Organism: Arabidopsis thaliana
Source: PlantRegMap

Targets from ChIP-seq or literature (3):
ERD1, LOX2, VSP1

Transcription factor gene: AT3G15500
